Protein glycosylation in Candidatus Planktophila sulfonica

Class: Protein modification. Proteins placed by automatic annotation (unreviewed entries).

Other members. Genes: A1sIA56_00610 (A0A249KIG6)
